Chlamydia psittaci CPS-BY/JY
============================

Carbohydrate-active enzymes of this genome, by CAZy family (locus or protein name [GenBank protein]).
Taxonomy ID: 83554
Lineage: cellular organisms; Bacteria; Pseudomonadati; PVC group; Chlamydiota; Chlamydiia; Chlamydiales; Chlamydiaceae; Chlamydia/Chlamydophila group; Chlamydia
Glycoside Hydrolases (GH) in 5 proteins; GlycosylTransferases (GT) in 7 proteins; Carbohydrate Esterases (CE) in 1 proteins; Carbohydrate-Binding Modules (CBM) in 5 proteins

GH77 (1): ACOBMM_05105 [XQF82430.1]
GH171 (1): ACOBMM_02600 [XQF81976.1]
GHnc (1): ACOBMM_01005 [XQF82613.1]
GT5 (1): ACOBMM_01775 (GlgA) [XQF82752.1]
GT19 (1): ACOBMM_01640 (LpxB) [XQF82728.1]
GT28 (1): ACOBMM_01975 (MurG) [XQF82790.1]
GT30 (1): ACOBMM_00720 (WaaA) [XQF82564.1]
GT35 (1): ACOBMM_00055 [XQF82449.1]
GT119 (2): ACOBMM_01980 (FtsW) [XQF82791.1]; ACOBMM_02180 [XQF82822.1]
CE11 (1): ACOBMM_03230 (LpxC) [XQF82088.1]
CBM48+GH13 (1): ACOBMM_04860 [XQF82384.1]
CBM50 (2): ACOBMM_03550 [XQF82147.1]; ACOBMM_02575 [XQF81972.1]
CBM50+CBM50 (1): ACOBMM_01985 [XQF82792.1]
CBMnc+GH13 (1): ACOBMM_04170 (GlgB) [XQF82259.1]